Pantoea.stewartii_5_model (LanCong07/maize): Membrane Lipid Metabolism
Organism: Pantoea stewartii
10 reactions and 1 gene.
The model file names no subsystems; reactions are grouped by the subsystem or pathway that their identifiers have in BiGG, VMH, KEGG or MetaCyc, so a group may be only a fragment of its pathway.

- 2 Acetyl-CoA ⇌ Acetoacetyl-CoA + CoA in the cytosol. Acetyl-CoA C-acetyltransferase (EC 2.3.1.9), no gene assigned.
- FAD + Hexanoyl-CoA (n-C6:0CoA) ⇌ FADH2 + Trans-Hex-2-enoyl-CoA in the cytosol. Acyl-CoA dehydrogenase (hexanoyl-CoA) (EC 1.3.99.3), encoded by bin1_fa_23.
- FAD + Octanoyl-CoA (n-C8:0CoA) ⇌ FADH2 + Trans-Oct-2-enoyl-CoA in the cytosol. Acyl-CoA dehydrogenase (octanoyl-CoA) (EC 1.3.3.6, 1.3.8.7, 1.3.8.8, 1.3.99.-, 1.3.99.3), encoded by bin1_fa_23.
- Decanoyl-CoA (n-C10:0CoA) + FAD ⇌ Trans-Dec-2-enoyl-CoA + FADH2 in the cytosol. Acyl-CoA dehydrogenase (decanoyl-CoA) (EC 1.3.99.3), encoded by bin1_fa_23.
- Dodecanoyl-CoA (n-C12:0CoA) + FAD ⇌ Trans-Dodec-2-enoyl-CoA + FADH2 in the cytosol. Acyl-CoA dehydrogenase (dodecanoyl-CoA) (EC 1.3.3.6, 1.3.8.7, 1.3.8.8, 1.3.99.-, 1.3.99.3), encoded by bin1_fa_23.
- FAD + Tetradecanoyl-CoA (n-C14:0CoA) ⇌ FADH2 + Trans-Tetradec-2-enoyl-CoA in the cytosol. Acyl-CoA dehydrogenase (tetradecanoyl-CoA) (EC 1.3.3.6, 1.3.8.7, 1.3.8.8, 1.3.8.9, 1.3.99.-, 1.3.99.3), encoded by bin1_fa_23.
- FAD + Palmitoyl-CoA (n-C16:0CoA) ⇌ FADH2 + Trans-Hexadec-2-enoyl-CoA in the cytosol. Acyl-CoA dehydrogenase (hexadecanoyl-CoA) (EC 1.3.3.6, 1.3.8.7, 1.3.8.8, 1.3.8.9, 1.3.99.-, 1.3.99.3), encoded by bin1_fa_23.
- FAD + Stearoyl-CoA (n-C18:0CoA) ⇌ FADH2 + Trans-Octadec-2-enoyl-CoA in the cytosol. Acyl-CoA dehydrogenase (octadecanoyl-CoA), encoded by bin1_fa_23.
- Butanoyl-CoA + FAD → Crotonoyl-CoA + FADH2 in the cytosol. Acyl-CoA dehydrogenase (butanoyl-CoA) (EC 1.3.3.6, 1.3.8.1, 1.3.8.7, 1.3.99.-, 1.3.99.3), encoded by bin1_fa_23.
- Crotonoyl-CoA + FADH2 → Butanoyl-CoA + FAD in the cytosol. Acyl-CoA dehydrogenase (butanoyl-CoA), no gene assigned.